# Protein biosynthesis > ribosome biogenesis > small ribosomal subunit (SSU) > SSU processome > pre-40S ribosomal subunit nuclear assembly > MPP10 module > assembly factor (Imp3)

Organism: Marchantia polymorpha
Source: MapMan bin assignment (PLAZA 5.0)

Genes assigned to this bin (1):
- Mapoly0007s0196

Identifier: 17.1.3.2.1.1.1
Parent bin: Protein biosynthesis > ribosome biogenesis > small ribosomal subunit (SSU) > SSU processome > pre-40S ribosomal subunit nuclear assembly > MPP10 module
